Clusters of the STRING functional association network
Organism: Bacillus acidicola
Each line gives the genes, then the name.

GCA_001636425_00377; GCA_001636425_00847; GCA_001636425_00848; GCA_001636425_00849; GCA_001636425_01017; GCA_001636425_01259; GCA_001636425_01285; GCA_001636425_01623; GCA_001636425_01823; GCA_001636425_02205; GCA_001636425_02232; GCA_001636425_02284; GCA_001636425_02354; GCA_001636425_02384; GCA_001636425_02385; GCA_001636425_02881; GCA_001636425_03126; GCA_001636425_03169; GCA_001636425_04070; GCA_001636425_04195; GCA_001636425_04772 -> Riboflavin metabolic process, and Hormone metabolic process
GCA_001636425_00847; GCA_001636425_00848; GCA_001636425_00849; GCA_001636425_01017; GCA_001636425_01623; GCA_001636425_02205; GCA_001636425_02284; GCA_001636425_02384; GCA_001636425_02385; GCA_001636425_03126; GCA_001636425_04195 -> Riboflavin metabolic process
GCA_001636425_00847; GCA_001636425_00848; GCA_001636425_00849; GCA_001636425_02384; GCA_001636425_02385 -> Riboflavin biosynthesis
GCA_001636425_01017; GCA_001636425_02205; GCA_001636425_02284; GCA_001636425_03126; GCA_001636425_04195 -> Sucrose-6F-phosphate phosphohydrolase, and Haloacid dehalogenase-like hydrolase
GCA_001636425_00377; GCA_001636425_01259; GCA_001636425_01285; GCA_001636425_02232; GCA_001636425_02354; GCA_001636425_04772 -> Mixed, incl. Hormone metabolic process, and Haloacid dehalogenase-like hydrolase
GCA_001636425_00064; GCA_001636425_00215; GCA_001636425_00577; GCA_001636425_00578; GCA_001636425_01611; GCA_001636425_01742; GCA_001636425_01808; GCA_001636425_01809; GCA_001636425_01825; GCA_001636425_03742; GCA_001636425_04357; GCA_001636425_04358; GCA_001636425_04359; GCA_001636425_04495 -> Mixed, incl. 5-3 exoribonuclease activity, and Regulation of RNA stability
GCA_001636425_00064; GCA_001636425_00215; GCA_001636425_01611; GCA_001636425_01742; GCA_001636425_03742; GCA_001636425_04357; GCA_001636425_04358; GCA_001636425_04359 -> Mixed, incl. 5-3 exoribonuclease activity, and Regulation of RNA stability
GCA_001636425_00577; GCA_001636425_00578; GCA_001636425_01808; GCA_001636425_01809; GCA_001636425_01825; GCA_001636425_04495 -> Mixed, incl. The THUMP domain is named after after thiouridine synthases, methylases and PSUSs PUBMED:11295541. The THUMP domain consists of about 110 amino acid residues. The structure of ThiI reveals that the THUMP has a fold unlike that of previously ..., and 5-3 exoribonuclease activity
GCA_001636425_00002; GCA_001636425_00006; GCA_001636425_00147; GCA_001636425_00148; GCA_001636425_00150; GCA_001636425_00151; GCA_001636425_00152; GCA_001636425_00153; GCA_001636425_00154; GCA_001636425_00216; GCA_001636425_00305; GCA_001636425_00563; GCA_001636425_00727; GCA_001636425_00728; GCA_001636425_01040; GCA_001636425_01069; GCA_001636425_01307; GCA_001636425_01385; GCA_001636425_01596; GCA_001636425_01744; GCA_001636425_01745; GCA_001636425_01746; GCA_001636425_01747; GCA_001636425_01748; GCA_001636425_01749; GCA_001636425_01755; GCA_001636425_01756; GCA_001636425_01757; GCA_001636425_01758; GCA_001636425_01759; GCA_001636425_01760; GCA_001636425_01761; GCA_001636425_01763; GCA_001636425_01764; GCA_001636425_01765; GCA_001636425_01766; GCA_001636425_01767; GCA_001636425_01768; GCA_001636425_01802; GCA_001636425_02298; GCA_001636425_02803; GCA_001636425_02827; GCA_001636425_03018; GCA_001636425_03019; GCA_001636425_03044; GCA_001636425_03081; GCA_001636425_03100; GCA_001636425_03349; GCA_001636425_03497; GCA_001636425_03942; GCA_001636425_04048; GCA_001636425_04073; GCA_001636425_04138; GCA_001636425_04209; GCA_001636425_04368; GCA_001636425_04370 -> Peptidoglycan biosynthesis, and Cell division site
GCA_001636425_00002; GCA_001636425_00006; GCA_001636425_00216; GCA_001636425_00305; GCA_001636425_00563; GCA_001636425_00727; GCA_001636425_00728; GCA_001636425_01040; GCA_001636425_01069; GCA_001636425_01307; GCA_001636425_01385; GCA_001636425_01744; GCA_001636425_01745; GCA_001636425_01746; GCA_001636425_01747; GCA_001636425_01748; GCA_001636425_01749; GCA_001636425_01755; GCA_001636425_01756; GCA_001636425_01757; GCA_001636425_01758; GCA_001636425_01759; GCA_001636425_01760; GCA_001636425_01761; GCA_001636425_01763; GCA_001636425_01764; GCA_001636425_01765; GCA_001636425_01766; GCA_001636425_01767; GCA_001636425_01768; GCA_001636425_01802; GCA_001636425_02298; GCA_001636425_02827; GCA_001636425_03018; GCA_001636425_03019; GCA_001636425_03081; GCA_001636425_03100; GCA_001636425_03349; GCA_001636425_03497; GCA_001636425_03942; GCA_001636425_04048; GCA_001636425_04073; GCA_001636425_04138; GCA_001636425_04209; GCA_001636425_04368; GCA_001636425_04370 -> Peptidoglycan biosynthesis, and Cell division site
GCA_001636425_00002; GCA_001636425_00006; GCA_001636425_00216; GCA_001636425_00305; GCA_001636425_00563; GCA_001636425_00727; GCA_001636425_00728; GCA_001636425_01040; GCA_001636425_01069; GCA_001636425_01307; GCA_001636425_01385; GCA_001636425_01755; GCA_001636425_01756; GCA_001636425_01757; GCA_001636425_01758; GCA_001636425_01759; GCA_001636425_01760; GCA_001636425_01761; GCA_001636425_01763; GCA_001636425_01764; GCA_001636425_01765; GCA_001636425_01766; GCA_001636425_01767; GCA_001636425_01768; GCA_001636425_01802; GCA_001636425_02827; GCA_001636425_03018; GCA_001636425_03019; GCA_001636425_03081; GCA_001636425_03100; GCA_001636425_03349; GCA_001636425_03497; GCA_001636425_03942; GCA_001636425_04048; GCA_001636425_04073; GCA_001636425_04138; GCA_001636425_04209; GCA_001636425_04368; GCA_001636425_04370 -> Peptidoglycan biosynthesis, and Cell division site
GCA_001636425_00002; GCA_001636425_00006; GCA_001636425_00216; GCA_001636425_00305; GCA_001636425_00563; GCA_001636425_01040; GCA_001636425_01069; GCA_001636425_01307; GCA_001636425_01385; GCA_001636425_01755; GCA_001636425_01756; GCA_001636425_01757; GCA_001636425_01758; GCA_001636425_01759; GCA_001636425_01760; GCA_001636425_01761; GCA_001636425_01763; GCA_001636425_01764; GCA_001636425_01765; GCA_001636425_01802; GCA_001636425_02827; GCA_001636425_03018; GCA_001636425_03019; GCA_001636425_03081; GCA_001636425_03100; GCA_001636425_03349; GCA_001636425_03497; GCA_001636425_03942; GCA_001636425_04048; GCA_001636425_04073; GCA_001636425_04138; GCA_001636425_04209; GCA_001636425_04368; GCA_001636425_04370 -> Peptidoglycan biosynthesis, and Cell division site
GCA_001636425_00002; GCA_001636425_00216; GCA_001636425_00305; GCA_001636425_00563; GCA_001636425_01040; GCA_001636425_01069; GCA_001636425_01307; GCA_001636425_01385; GCA_001636425_01757; GCA_001636425_01758; GCA_001636425_01759; GCA_001636425_01760; GCA_001636425_01761; GCA_001636425_01763; GCA_001636425_01764; GCA_001636425_01765; GCA_001636425_01802; GCA_001636425_02827; GCA_001636425_03018; GCA_001636425_03019; GCA_001636425_03081; GCA_001636425_03100; GCA_001636425_03349; GCA_001636425_03942; GCA_001636425_04048; GCA_001636425_04073; GCA_001636425_04209; GCA_001636425_04370 -> Peptidoglycan biosynthesis, and Cell cycle protein
GCA_001636425_00216; GCA_001636425_00305; GCA_001636425_01757; GCA_001636425_01759; GCA_001636425_01764; GCA_001636425_01765; GCA_001636425_01802; GCA_001636425_03100; GCA_001636425_03349; GCA_001636425_04048; GCA_001636425_04073; GCA_001636425_04370 -> Penicillin binding, and Cell cycle protein
GCA_001636425_01759; GCA_001636425_01764; GCA_001636425_01765; GCA_001636425_01802; GCA_001636425_03100; GCA_001636425_04048; GCA_001636425_04370 -> Penicillin binding, and Cell cycle protein
GCA_001636425_00216; GCA_001636425_00305; GCA_001636425_01757; GCA_001636425_03349; GCA_001636425_04073 -> Penicillin-binding Protein dimerisation domain, and Septum formation initiator
GCA_001636425_00002; GCA_001636425_01307; GCA_001636425_01385; GCA_001636425_01758; GCA_001636425_01760; GCA_001636425_01761; GCA_001636425_01763; GCA_001636425_03018; GCA_001636425_03019; GCA_001636425_03081; GCA_001636425_03942 -> Peptidoglycan synthesis
GCA_001636425_01307; GCA_001636425_01758; GCA_001636425_01760; GCA_001636425_01761; GCA_001636425_01763 -> Mur ligase family, glutamate ligase domain, and Lipid glycosylation
GCA_001636425_00006; GCA_001636425_01755; GCA_001636425_01756; GCA_001636425_03497; GCA_001636425_04138; GCA_001636425_04368 -> Protein polymerization, and Cell division protein FtsA
GCA_001636425_01745; GCA_001636425_01746; GCA_001636425_01747; GCA_001636425_01748; GCA_001636425_01749 -> Mixed, incl. Regulation of response to stress, and Alanine racemase, N-terminal domain
GCA_001636425_00147; GCA_001636425_00148; GCA_001636425_00150; GCA_001636425_00151; GCA_001636425_00152; GCA_001636425_00153; GCA_001636425_00154; GCA_001636425_01596; GCA_001636425_02803; GCA_001636425_03044 -> Mixed, incl. Cell morphogenesis, and Cell septum
GCA_001636425_00151; GCA_001636425_00152; GCA_001636425_00153; GCA_001636425_00154; GCA_001636425_03044 -> Cell morphogenesis, and Cell septum
GCA_001636425_00190; GCA_001636425_00488; GCA_001636425_00679; GCA_001636425_00804; GCA_001636425_01750; GCA_001636425_02548; GCA_001636425_02603; GCA_001636425_02614; GCA_001636425_02615; GCA_001636425_02635; GCA_001636425_03010; GCA_001636425_03326; GCA_001636425_03454; GCA_001636425_03700; GCA_001636425_03736; GCA_001636425_03860; GCA_001636425_04047; GCA_001636425_04054; GCA_001636425_04166; GCA_001636425_04272; GCA_001636425_04273; GCA_001636425_04274; GCA_001636425_04349; GCA_001636425_04457; GCA_001636425_04788 -> Mixed, incl. Peptidoglycan muralytic activity, and 3D domain
GCA_001636425_00190; GCA_001636425_00679; GCA_001636425_02614; GCA_001636425_02615; GCA_001636425_02635; GCA_001636425_03010; GCA_001636425_03454; GCA_001636425_03700; GCA_001636425_03736; GCA_001636425_03860; GCA_001636425_04047; GCA_001636425_04054; GCA_001636425_04349; GCA_001636425_04788 -> Mixed, incl. Ami_3, and Amidase activity
GCA_001636425_00190; GCA_001636425_00679; GCA_001636425_02614; GCA_001636425_02615; GCA_001636425_03860; GCA_001636425_04788 -> Bacterial SH3 domain homologues, and Tail specific protease
GCA_001636425_00488; GCA_001636425_02548; GCA_001636425_02603; GCA_001636425_03326; GCA_001636425_04166; GCA_001636425_04272; GCA_001636425_04273; GCA_001636425_04274 -> Mixed, incl. 3D domain, and Peptidase family M23
GCA_001636425_00988; GCA_001636425_00989; GCA_001636425_01434; GCA_001636425_02865; GCA_001636425_02914; GCA_001636425_02915; GCA_001636425_02916; GCA_001636425_02917; GCA_001636425_02918; GCA_001636425_02921; GCA_001636425_02922 -> glutaminyl-tRNA synthase (glutamine-hydrolyzing) activity, and CamS sex pheromone cAM373 precursor
GCA_001636425_01434; GCA_001636425_02865; GCA_001636425_02916; GCA_001636425_02917; GCA_001636425_02918 -> glutaminyl-tRNA synthase (glutamine-hydrolyzing) activity
GCA_001636425_00473; GCA_001636425_00474; GCA_001636425_00475; GCA_001636425_00476; GCA_001636425_00477; GCA_001636425_00478; GCA_001636425_00479; GCA_001636425_00480; GCA_001636425_00678; GCA_001636425_01701; GCA_001636425_03295; GCA_001636425_03688; GCA_001636425_04594 -> Mixed, incl. Chromosome partition, and Beta-lactamase enzyme family
GCA_001636425_00477; GCA_001636425_00478; GCA_001636425_00479; GCA_001636425_00678; GCA_001636425_03295 -> Beta-lactamase enzyme family, and Nucleoside recognition
GCA_001636425_00475; GCA_001636425_00476; GCA_001636425_00480; GCA_001636425_01701; GCA_001636425_03688; GCA_001636425_04594 -> Chromosome partition, and rRNA pseudouridine synthesis
GCA_001636425_01741; GCA_001636425_01986; GCA_001636425_03717; GCA_001636425_04351; GCA_001636425_04353 -> Lipoprotein metabolic process, and Inorganic diphosphatase activity
GCA_001636425_00012; GCA_001636425_00024; GCA_001636425_00032; GCA_001636425_00056; GCA_001636425_00057; GCA_001636425_00058; GCA_001636425_00098; GCA_001636425_00099; GCA_001636425_00100; GCA_001636425_00335; GCA_001636425_00404; GCA_001636425_00405; GCA_001636425_00406; GCA_001636425_00407; GCA_001636425_00408; GCA_001636425_00769; GCA_001636425_00770; GCA_001636425_00946; GCA_001636425_01176; GCA_001636425_01177; GCA_001636425_01178; GCA_001636425_01179; GCA_001636425_01206; GCA_001636425_01681; GCA_001636425_01682; GCA_001636425_01801; GCA_001636425_01817; GCA_001636425_01818; GCA_001636425_01819; GCA_001636425_01820; GCA_001636425_02248; GCA_001636425_02297; GCA_001636425_02356; GCA_001636425_02357; GCA_001636425_02358; GCA_001636425_02359; GCA_001636425_02360; GCA_001636425_02546; GCA_001636425_02756; GCA_001636425_02919; GCA_001636425_02920; GCA_001636425_03109; GCA_001636425_03110; GCA_001636425_03139; GCA_001636425_03592; GCA_001636425_04439; GCA_001636425_04563 -> Citrate cycle (TCA cycle), and Lipoic acid metabolism
GCA_001636425_00404; GCA_001636425_00405; GCA_001636425_00406; GCA_001636425_00407; GCA_001636425_00408; GCA_001636425_00769; GCA_001636425_00770; GCA_001636425_01176; GCA_001636425_01177; GCA_001636425_01178; GCA_001636425_01179; GCA_001636425_01817; GCA_001636425_01818; GCA_001636425_01819; GCA_001636425_01820; GCA_001636425_02356; GCA_001636425_02357; GCA_001636425_02358; GCA_001636425_02359; GCA_001636425_02360 -> Oxidoreductase activity, acting on the aldehyde or oxo group of donors, disulfide as acceptor, and e3 binding domain
